One subsystem of EMBL GEMs Streptomyces violens NRRL ISP 5597, a genome-scale metabolic model of Streptomyces violens NRRL ISP 5597: 3 reactions and 7 genes.
The model file names no subsystems; reactions are grouped by the subsystem or pathway that their identifiers have in BiGG, VMH, KEGG or MetaCyc, so a group may be only a fragment of its pathway.

- D-Glyceraldehyde + H+ + NADPH => Glycerol + NADP+ in the cytosol. Alcohol dehydrogenase  glycerol  NADP (EC 1.1.1.72), encoded by WP_030254447.1 or WP_030258110.1.
- ATP + Dihydroxyacetone => ADP + Dihydroxyacetone phosphate + H+ in the cytosol. Dihydroxyacetone kinase (EC 2.7.1.29), encoded by WP_030251066.1.
- D-Glyceraldehyde + H2O + NAD+ => (R)-Glycerate + 2 H+ + NADH in the cytosol. D-Glyceraldehyde dehydrogenase (EC 1.2.1.3), encoded by WP_030252878.1 or WP_030254031.1 or WP_030260301.1 or WP_037960458.1.

Genes: WP_030254447.1, WP_030258110.1, WP_030251066.1, WP_030252878.1, WP_030254031.1, WP_030260301.1, WP_037960458.1

Subsystem: Glycerolipid metabolism